L-proline biosynthesis in Acerihabitans arboris

Class: Amino-acid biosynthesis. Proteins placed by automatic annotation (unreviewed entries).

Sub-pathway: L-glutamate 5-semialdehyde from L-glutamate
Step 1 of 2: glutamate 5-kinase (EC 2.7.2.11). Genes: proB (GRH90_19460, A0A845SPR2)
  L-glutamate + ATP = L-glutamyl 5-phosphate + ADP [RHEA:14877]
Step 2 of 2: glutamate-5-semialdehyde dehydrogenase (EC 1.2.1.41). Genes: proA (GRH90_19465, A0A845SP10)
  L-glutamate 5-semialdehyde + phosphate + NADP(+) = L-glutamyl 5-phosphate + NADPH + H(+) [RHEA:19541]

Sub-pathway: L-proline from L-glutamate 5-semialdehyde
Step 1 of 1: pyrroline-5-carboxylate reductase (EC 1.5.1.2). Genes: proC (GRH90_13235, A0A845SIF1)
  L-proline + NAD(+) = (S)-1-pyrroline-5-carboxylate + NADH + 2 H(+) [RHEA:14105]
  L-proline + NADP(+) = (S)-1-pyrroline-5-carboxylate + NADPH + 2 H(+) [RHEA:14109]
Step 1 of 1: pyrroline-5-carboxylate reductase (EC 1.5.1.2). Genes: proC (GRH90_15875, A0A845SJU7)
  L-proline + NADP(+) = (S)-1-pyrroline-5-carboxylate + NADPH + 2 H(+) [RHEA:14109]
  L-proline + NAD(+) = (S)-1-pyrroline-5-carboxylate + NADH + 2 H(+) [RHEA:14105]
